A KEGG organism pathway
Organism: Draconibacterium halophilum (Prokaryotes > Bacteria > Bacteroidota > Draconibacterium)
The steps and any description are KEGG's general ones. This genome's genes are matched to them by orthology.
Only part of this genome's gene assignments is listed here.

[Reactions]
  di-trans,poly-cis-Undecaprenyl diphosphate => di-trans,poly-cis-Undecaprenyl phosphate. di-trans,poly-cis-Undecaprenyl diphosphate + H2O <=> di-trans,poly-cis-Undecaprenyl phosphate + Orthophosphate (R05627, EC 3.6.1.27). Catalysed by undecaprenyl-diphosphatase: G0Q07_04430.

The pathway described above: Teichoic acid biosynthesis - Draconibacterium halophilum
KEGG pathway drc00552
Class: Metabolism > Glycan biosynthesis and metabolism
